Protein ubiquitination

Organism: Caenorhabditis elegans
Source: Reactome R-CEL-8852135; GO: protein ubiquitination (GO:0016567)

Inferred computationally, by protein orthology, from the curated human pathway; names of forms and residue numbers follow that pathway's proteins.

PMID: 26235645, 21883762, 23747565, 19940261, 27002219, 23912815, 22708562, 25815272, 17588513, 23657496, 23800009, 27312108, 26085183, 25833379, 23732108, 19754430, 19436320, 19775879, 23624913, 24699078, 19489725, 24457024, 22389392, 25175772, 24652853, 26187467, 23061719

Part of: Post-translational protein modification
Sub-pathways:
- Synthesis of active ubiquitin: roles of E1 and E2 enzymes

Participating genes (sub-pathways included) (18): F52C6.3, let-70, uba-1, ubc-1, ubc-14, ubc-16, ubc-18, ubc-20, ubc-22, ubc-24, ubc-25, ubc-3, ubc-7, ubc-8, ubq-1, ubq-2, uev-3, usp-5